Organism: Chara braunii
Source: MapMan bin assignment (PLAZA 5.0)

Ribulose-1,5-bisphosphat carboxylase/oxygenase (RuBisCo) activity (16):
CBR_g12743, CBR_g19695, CBR_g21098, CBR_g223, CBR_g22462, CBR_g23148, CBR_g23279, CBR_g24294, CBR_g29268, CBR_g29314, CBR_g4057, CBR_g52657, CBR_g66762, CBR_g780, CBR_g8922, RBCS

Phosphopentose epimerase (1):
CBR_g3855

Phosphoribulokinase (1):
CBR_g39737

Glyceraldehyde 3-phosphate dehydrogenase (2):
CBR_g37524, CBR_g41156

Fructose 1,6-bisphosphate aldolase (1):
CBR_g38009

Fructose-1,6-bisphosphatase (1):
CBR_g38775

Transketolase (2):
CBR_g21248, CBR_g21246

Sedoheptulose-1,7-bisphosphatase (1):
CBR_g48544

Ribose 5-phosphate isomerase (3):
CBR_g28662, CBR_g39237, CBR_g50124

MapMan bin: Photosynthesis > calvin cycle
Identifier: 1.2
Parent bin: Photosynthesis
Child terms with annotated genes: Photosynthesis > calvin cycle > ribulose-1,5-bisphosphat carboxylase/oxygenase (RuBisCo) activity (16); Photosynthesis > calvin cycle > phosphopentose epimerase (1); Photosynthesis > calvin cycle > phosphoribulokinase (1); Photosynthesis > calvin cycle > glyceraldehyde 3-phosphate dehydrogenase (2); Photosynthesis > calvin cycle > fructose 1,6-bisphosphate aldolase (1); Photosynthesis > calvin cycle > fructose-1,6-bisphosphatase (1); Photosynthesis > calvin cycle > transketolase (2); Photosynthesis > calvin cycle > sedoheptulose-1,7-bisphosphatase (1); Photosynthesis > calvin cycle > ribose 5-phosphate isomerase (3)
